A KEGG organism pathway
Organism: Tenacibaculum pacificus (Prokaryotes > Bacteria > Bacteroidota > Tenacibaculum)
Genes are placed on KEGG's reference pathway by orthology. The organism may not use every step.

Reaction sequence 1 (genes listed for only part of it):
1. L-Aspartate => Iminoaspartate. Reaction R00481 or R07410 or R07407. No gene is listed for this step.
2. Iminoaspartate => Quinolinate. Reaction R04292. No gene is listed for this step.
3. Quinolinate => Nicotinate D-ribonucleotide. Nicotinate D-ribonucleotide + Diphosphate + CO2 <=> Quinolinate + 5-Phospho-alpha-D-ribose 1-diphosphate (R03348, EC 2.4.2.19). Catalysed by nicotinate-nucleotide pyrophosphorylase (carboxylating): nadC (PG913_08970).
4. Nicotinate D-ribonucleotide <=> Deamino-NAD+. ATP + Nicotinate D-ribonucleotide <=> Diphosphate + Deamino-NAD+ (R03005, EC 2.7.7.18). Catalysed by nicotinate-nucleotide adenylyltransferase: nadD (PG913_01370).
5. Deamino-NAD+ => NAD+. ATP + Deamino-NAD+ + Ammonia <=> AMP + Diphosphate + NAD+ (R00189, EC 6.3.1.5). Catalysed by NAD+ synthase: nadE (PG913_02300).

Further reactions:
* Nicotinate D-ribonucleotide => Nicotinate D-ribonucleoside. Nicotinate D-ribonucleotide + H2O <=> Nicotinate D-ribonucleoside + Orthophosphate (R03346, EC 3.1.3.5). Catalysed by 5'/3'-nucleotidase: surE (PG913_10825).
* Nicotinate D-ribonucleoside <=> Nicotinate. Nicotinate D-ribonucleoside + Orthophosphate <=> Nicotinate + alpha-D-Ribose 1-phosphate + H+ (R02295, EC 2.4.2.1). Catalysed by purine-nucleoside phosphorylase: PG913_12040.
* Nicotinamide D-ribonucleotide <=> NAD+. ATP + Nicotinamide D-ribonucleotide <=> Diphosphate + NAD+ (R00137, EC 2.7.7.18). Catalysed by nicotinate-nucleotide adenylyltransferase: nadD.
* NAD+ => NADP+. ATP + NAD+ <=> ADP + NADP+ (R00104, EC 2.7.1.23). Catalysed by NAD+ kinase: PG913_02245.
* NAD+ => Nicotinamide. NAD+ + Histone N6-acetyl-L-lysine + H2O <=> Nicotinamide + Histone-L-lysine + O-Acetyl-ADP-ribose + H+ (R10633, EC 2.3.1.286). Catalysed by NAD-dependent protein deacetylase/lipoamidase: PG913_07585.
* NAD+ => Nicotinamide. NAD+ + Protein N6-acetyl-L-lysine + H2O <=> Nicotinamide + Protein lysine + O-Acetyl-ADP-ribose + H+ (R10634, EC 2.3.1.286). Catalysed by NAD-dependent protein deacetylase/lipoamidase: PG913_07585.
* Nicotinamide D-ribonucleotide <=> Nicotinamide. Nicotinamide D-ribonucleotide + Diphosphate <=> Nicotinamide + 5-Phospho-alpha-D-ribose 1-diphosphate (R01271, EC 2.4.2.12). Catalysed by nicotinamide phosphoribosyltransferase: PG913_02960.
* Nicotinamide D-ribonucleotide => Nicotinamide-beta-riboside. Nicotinamide D-ribonucleotide + H2O <=> Nicotinamide-beta-riboside + Orthophosphate (R02323, EC 3.1.3.5). Catalysed by 5'/3'-nucleotidase: surE.
* Nicotinamide-beta-riboside <=> Nicotinamide. Nicotinamide-beta-riboside + Orthophosphate <=> Nicotinamide + alpha-D-Ribose 1-phosphate (R02294, EC 2.4.2.1). Catalysed by purine-nucleoside phosphorylase: PG913_12040.

This pathway is Nicotinate and nicotinamide metabolism - Tenacibaculum pacificus.
KEGG pathway tpac00760
Class: Metabolism > Metabolism of cofactors and vitamins
